GDP-alpha-D-mannose biosynthesis in Scytalidium lignicola

Class: Nucleotide-sugar biosynthesis. Proteins placed by automatic annotation (unreviewed entries).

Sub-pathway: alpha-D-mannose 1-phosphate from D-fructose 6-phosphate
Step 1 of 2: mannose-6-phosphate isomerase (EC 5.3.1.8). Genes: B7463_g3013 (A0A3E2HIW1)
  D-mannose 6-phosphate = D-fructose 6-phosphate [RHEA:12356]

Sub-pathway: GDP-alpha-D-mannose from alpha-D-mannose 1-phosphate (GTP route)
Step 1 of 1: mannose-1-phosphate guanylyltransferase (EC 2.7.7.13). Genes: B7463_g4702 (A0A3E2HE88)
  alpha-D-mannose 1-phosphate + GTP + H(+) = GDP-alpha-D-mannose + diphosphate [RHEA:15229]

Not placed at a step:
Member: branched-chain-amino-acid transaminase (EC 2.6.1.42); leucine transaminase (EC 2.6.1.6). Genes: B7463_g238 (A0A3E2HRT6)
  L-leucine + 2-oxoglutarate = 4-methyl-2-oxopentanoate + L-glutamate [RHEA:18321]
  L-valine + 2-oxoglutarate = 3-methyl-2-oxobutanoate + L-glutamate [RHEA:24813]
  L-isoleucine + 2-oxoglutarate = (S)-3-methyl-2-oxopentanoate + L-glutamate [RHEA:24801]
